A KEGG organism pathway
Organism: Beutenbergia cavernae (Prokaryotes > Bacteria > Actinomycetota > Beutenbergia)
Derived from the reference map by orthology, which does not show that the pathway is active here.

## Reactions
5-Fluoromuconolactone => 2-Maleylacetate. 5-Fluoromuconolactone + H2O <=> 2-Maleylacetate + Hydrofluoric acid (R08120, EC 3.1.1.45). Catalysed by carboxymethylenebutenolidase: Bcav_2276.
4-Fluoromuconolactone => 2-Maleylacetate. 4-Fluoromuconolactone + H2O <=> 2-Maleylacetate + Hydrofluoric acid (R08121, EC 3.1.1.45). Catalysed by carboxymethylenebutenolidase: Bcav_2276.

## Compounds on the reference map, across all species
Catechol; 2-Maleylacetate; 2-Chlorobenzoate; 2-Fluorobenzoate; 3-Fluorobenzoate; 4-Chlorobenzoate; 4-Fluorobenzoate; 4-Fluorobenzoyl-CoA; 4-Hydroxybenzoyl-CoA; 3,5-Dibromo-4-hydroxybenzoate; Bromoxynil; 4-Chlorobenzoyl-CoA; 2,4-Dichlorobenzoate; 2,4-Dichlorobenzoyl-CoA; Fluorobenzene; 3,5-Dibromo-4-hydroxybenzamide; 2,6-Dibromophenol; 2,6-Dibromohydroquinone; 2-Bromomaleylacetate; 3-Fluorocatechol; 4-Fluorocatechol; 3-Fluoro-cis,cis-muconate; 2-Fluoro-cis,cis-muconate; 4-Fluoromuconolactone; 5-Fluoromuconolactone; 3-Fluorocyclohexadiene-cis,cis-1,2-diol-1-carboxylate; 5-Fluorocyclohexadiene-cis,cis-1,2-diol-1-carboxylate; 4-Fluorocyclohexadiene-cis,cis-1,2-diol-1-carboxylate; 6-Fluorocyclohexadiene-cis,cis-1,2-diol-1-carboxylate; 2-Fluorocyclohexadiene-cis,cis-1,2-diol-1-carboxylate; 4-Fluorocyclohexadiene-cis,cis-1,2-diol; 1-Fluorocyclohexadiene-cis,cis-1,2-diol

This pathway is Fluorobenzoate degradation - Beutenbergia cavernae.
KEGG pathway bcv00364
Class: Metabolism > Xenobiotics biodegradation and metabolism

## Related pathways
Benzoate degradation
